# Protein homeostasis > ubiquitin-proteasome system > ubiquitin-fold protein conjugation > Cullin-based ubiquitylation complexes > CUL4-DDB1 E3 ubiquitin ligase complexes > COP10-DET1 module > regulator component DET1

Organism: Lupinus albus
Source: MapMan bin assignment (PLAZA 5.0)

Genes assigned to this bin (1):
- Lalb_Chr05g0211431

Identifier: 19.2.2.8.3.3.2
Parent bin: Protein homeostasis > ubiquitin-proteasome system > ubiquitin-fold protein conjugation > Cullin-based ubiquitylation complexes > CUL4-DDB1 E3 ubiquitin ligase complexes > COP10-DET1 module
